Organism: Streptomyces griseoruber. Proteins placed by automatic annotation (unreviewed entries).

Sub-pathway: 5-phospho-alpha-D-ribose 1-diphosphate from D-ribose 5-phosphate (route I)
Step 1 of 1: ribose-phosphate diphosphokinase (EC 2.7.6.1). Genes: prs (AQJ64_31060, A0A101SR47)
  D-ribose 5-phosphate + ATP = 5-phospho-alpha-D-ribose 1-diphosphate + AMP + H(+) [RHEA:15609]

Pathway: 5-phospho-alpha-D-ribose 1-diphosphate biosynthesis (metabolic intermediate biosynthesis) in Streptomyces griseoruber.
